L-lysine degradation via saccharopine pathway in Puma concolor

Class: Amino-acid degradation. Proteins placed by automatic annotation (unreviewed entries).

Sub-pathway: glutaryl-CoA from L-lysine
Step 1 of 6: saccharopine dehydrogenase (NADP(+), L-lysine-forming) (EC 1.5.1.8); saccharopine dehydrogenase (NAD(+), L-glutamate-forming) (EC 1.5.1.9). Genes: AASS (A0A6P6IEF3)
  L-saccharopine + NADP(+) + H2O = L-lysine + 2-oxoglutarate + NADPH + H(+) [RHEA:19373]
  L-saccharopine + NAD(+) + H2O = (S)-2-amino-6-oxohexanoate + L-glutamate + NADH + H(+) [RHEA:24520]
Step 6 of 6: dihydrolipoyllysine-residue succinyltransferase (EC 2.3.1.61). Genes: DLST (A0A6P6HHY3)
  N(6)-[(R)-dihydrolipoyl]-L-lysyl-[protein] + succinyl-CoA = N(6)-[(R)-S(8)-succinyldihydrolipoyl]-L-lysyl-[protein] + CoA [RHEA:15213]
